# Mismatch repair - Thermococcus litoralis
KEGG pathway tlt03430
Organism: Thermococcus litoralis (Prokaryotes > Archaea > Methanobacteriota > Thermococcus)
The steps and any description are KEGG's general ones. This genome's genes are matched to them by orthology.
Class: Genetic Information Processing > Replication and repair

Genes
  OCC_11749: DNA mismatch repair protein [K07456]
  OCC_12676: single-stranded DNA endonuclease [K07462; EC 3.1.-.-]
  OCC_04365: DNA polymerase [K04802]
  OCC_10130: DNA ligase [K10747; EC 6.5.1.1, 6.5.1.6, 6.5.1.7]
